# Fructose and mannose metabolism - Vitreoscilla massiliensis
KEGG pathway vms00051
Organism: Vitreoscilla massiliensis (Prokaryotes > Bacteria > Betaproteobacteria > Vitreoscilla)
Projected from a reference pathway through KEGG orthologs, so not all of it need apply to this organism.
Only part of this genome's gene assignments is listed here.
Class: Metabolism > Carbohydrate metabolism

Reactions:
D-Mannose 6-phosphate <=> D-Mannose 1-phosphate (R01818, EC 5.4.2.8). Catalysed by phosphomannomutase / phosphoglucomutase: LVJ82_14295.
D-Fructose 1,6-bisphosphate => D-Fructose 6-phosphate. D-Fructose 1,6-bisphosphate + H2O <=> D-Fructose 6-phosphate + Orthophosphate (R00762, EC 3.1.3.11). Catalysed by fructose-1,6-bisphosphatase I: LVJ82_04255.
D-Fructose 1,6-bisphosphate <=> D-Glyceraldehyde 3-phosphate. D-Fructose 1,6-bisphosphate <=> Glycerone phosphate + D-Glyceraldehyde 3-phosphate (R01068, EC 4.1.2.13). Catalysed by fructose-bisphosphate aldolase, class II: fba (LVJ82_09925).
D-Glyceraldehyde 3-phosphate <=> Glycerone phosphate (R01015, EC 5.3.1.1). Catalysed by triosephosphate isomerase (TIM): tpiA (LVJ82_10080).
D-Fructose 1-phosphate <=> Glycerone phosphate + D-Glyceraldehyde (R02568, EC 4.1.2.13). Catalysed by fructose-bisphosphate aldolase, class II: fba.
D-Mannose => D-Mannose 6-phosphate. Protein N(pi)-phospho-L-histidine + D-Mannose <=> Protein histidine + D-Mannose 6-phosphate (R02630, EC 2.7.1.191). Catalysed by mannose PTS system EIIA component: LVJ82_08130.
2,4-Diketo-3-deoxy-L-fuconate => (S)-Lactate. 2,4-Diketo-3-deoxy-L-fuconate + H2O <=> (S)-Lactate + Pyruvate (R10691, EC 3.7.1.26). Catalysed by 2,4-didehydro-3-deoxy-L-rhamnonate hydrolase: LVJ82_03570.
L-Fucono-1,5-lactone => L-Fuconate. L-Fucono-1,5-lactone + H2O <=> L-Fuconate (R10689, EC 3.1.1.120). Catalysed by L-fucono-1,5-lactonase: LVJ82_03555.
L-Fuconate => 2-Dehydro-3-deoxy-L-fuconate. L-Fuconate <=> 2-Dehydro-3-deoxy-L-fuconate + H2O (R03688, EC 4.2.1.68). Catalysed by L-fuconate dehydratase: LVJ82_03565.
beta-L-Fucopyranose => L-Fucono-1,5-lactone. beta-L-Fucopyranose + NADP+ <=> L-Fucono-1,5-lactone + NADPH + H+ (R13105, EC 1.1.1.435). Catalysed by L-fucose dehydrogenase: LVJ82_03550.

Other genes on the map:
LVJ82_03545: L-rhamnose mutarotase [K29028; EC 5.1.3.29]
